Organism: Bacillus anthracis. Proteins placed by automatic annotation (unreviewed entries).

Sub-pathway: FAD from FMN
Step 1 of 1: FAD synthase (EC 2.7.7.2); riboflavin kinase (EC 2.7.1.26). Genes: ribF (BA_3946, A0A2B6C8D0), ribF (GBAA_3946, A0A6L8PC24)
  FMN + ATP + H(+) = FAD + diphosphate [RHEA:17237]
  riboflavin + ATP = FMN + ADP + H(+) [RHEA:14357]

Pathway: FAD biosynthesis (cofactor biosynthesis) in Bacillus anthracis.
